Organism: Triticum turgidum
Source: MapMan bin assignment (PLAZA 5.0)

Genes assigned to this bin (2):
- TRITD2Av1G032150
- TRITD2Bv1G041390

MapMan bin: RNA processing > organelle machinery > RNA modification > C-to-U RNA editing > PPR-type RNA editing factor activities > RNA editing factor (GRS1/EMP9)
Identifier: 16.11.3.3.4.37
Parent bin: RNA processing > organelle machinery > RNA modification > C-to-U RNA editing > PPR-type RNA editing factor activities
